Organism: Beta vulgaris subsp. vulgaris
Source: MapMan bin assignment (MapMan store resource 534)

Genes assigned to this bin (3):
- bv2_036880_ugrg
- bv2_042450_ykre
- bv2_036940_hhmn

MapMan bin: Secondary metabolism > phenolics > flavonoid biosynthesis > flavanones > chalcone isomerase
Identifier: 9.2.2.3.1
Parent bin: Secondary metabolism > phenolics > flavonoid biosynthesis > flavanones
